Spermidine biosynthesis in Chromobacterium paludis

Class: Amine and polyamine biosynthesis. Proteins placed by automatic annotation (unreviewed entries).

Sub-pathway: spermidine from putrescine
Step 1 of 1: spermidine synthase (EC 2.5.1.16). Genes: speE (FYK34_19595, A0A5C1DNF3)
  S-adenosyl 3-(methylsulfanyl)propylamine + putrescine = S-methyl-5'-thioadenosine + spermidine + H(+) [RHEA:12721]
